Secondary metabolism > terpenoids > carotenoid biosynthesis > apocarotenoids
Selaginella moellendorffii, MapMan bin assignment (PLAZA 5.0)

Identifier: 9.1.6.3
Parent bin: Secondary metabolism > terpenoids > carotenoid biosynthesis
Child terms with annotated genes: Secondary metabolism > terpenoids > carotenoid biosynthesis > apocarotenoids > class-CCD1 carotenoid cleavage dioxygenase (2); Secondary metabolism > terpenoids > carotenoid biosynthesis > apocarotenoids > class-CCD4 carotenoid cleavage dioxygenase (4); Secondary metabolism > terpenoids > carotenoid biosynthesis > apocarotenoids > zaxinone synthase (ZAS) (1)

Secondary metabolism > terpenoids > carotenoid biosynthesis > apocarotenoids > class-CCD1 carotenoid cleavage dioxygenase (2):
- SMO004G0032
- SMO361G0560

Secondary metabolism > terpenoids > carotenoid biosynthesis > apocarotenoids > class-CCD4 carotenoid cleavage dioxygenase (4):
- SMO114G0087
- SMO117G0057
- SMO117G0064
- SMO117G0092

Secondary metabolism > terpenoids > carotenoid biosynthesis > apocarotenoids > zaxinone synthase (ZAS) (1):
- SMO244G0030
